(R)-pantothenate biosynthesis in Exilibacterium tricleocarpae

Class: Cofactor biosynthesis. Proteins placed by automatic annotation (unreviewed entries).

Sub-pathway: (R)-pantoate from 3-methyl-2-oxobutanoate
Step 1 of 2: 3-methyl-2-oxobutanoate hydroxymethyltransferase (EC 2.1.2.11). Genes: panB (FKG94_23715, A0A545STK7), panB (FKG94_23755, A0A545STM5), panB (FKG94_04470, A0A545U5N8)
  (6R)-5,10-methylene-5,6,7,8-tetrahydrofolate + 3-methyl-2-oxobutanoate + H2O = 2-dehydropantoate + (6S)-5,6,7,8-tetrahydrofolate [RHEA:11824]
Step 2 of 2: 2-dehydropantoate 2-reductase (EC 1.1.1.169). Genes: FKG94_06635 (A0A545TYX2)
  (R)-pantoate + NADP(+) = 2-dehydropantoate + NADPH + H(+) [RHEA:16233]

Sub-pathway: beta-alanine from L-aspartate
Step 1 of 1: aspartate 1-decarboxylase (EC 4.1.1.11). Genes: panD (FKG94_26120, A0A545SQL8)
  L-aspartate + H(+) = beta-alanine + CO2 [RHEA:19497]

Sub-pathway: (R)-pantothenate from (R)-pantoate and beta-alanine
Step 1 of 1: pantoate--beta-alanine ligase (AMP-forming) (EC 6.3.2.1). Genes: panC (FKG94_26115, A0A545SQN4)
  (R)-pantoate + beta-alanine + ATP = (R)-pantothenate + AMP + diphosphate + H(+) [RHEA:10912]
